L-phenylalanine degradation in Marivirga sericea

Class: Amino-acid degradation. Proteins placed by automatic annotation (unreviewed entries).

Sub-pathway: acetoacetate and fumarate from L-phenylalanine
Step 1 of 6: phenylalanine 4-monooxygenase (EC 1.14.16.1). Genes: SAMN05661096_01627 (A0A1X7JIJ0)
  (6R)-L-erythro-5,6,7,8-tetrahydrobiopterin + L-phenylalanine + O2 = (4aS,6R)-4a-hydroxy-L-erythro-5,6,7,8-tetrahydrobiopterin + L-tyrosine [RHEA:20273]

Not placed at a step:
Other members. Genes: SAMN05661096_02458 (A0A1X7K9Q0)
